Organism: Mus musculus (translated from human by orthology)
Evidence: text mining, prediction, high-throughput screens or automatic expansion of pathway diagrams; not curated as such by hand

Text-mined or predicted regulation:
- Transcription factors without a cited paper, each regulates transcription of [this gene product]: Cebpa, Ctcf, Egr1, Fos, Foxa1, Gata2, Hnf4a, Mitf, Stat1, Tal1, Tfap2c [PAZAR, DoRothEA confidence D]

Target: Dctd
Identifier: G3X908